Molybdopterin biosynthesis in Streptomyces actuosus

Class: Cofactor biosynthesis. Proteins placed by automatic annotation (unreviewed entries).

Member: molybdopterin molybdotransferase (EC 2.10.1.1). Genes: DMT42_16835 (A0A2U9P2R3), DMT42_20000 (A0A2U9P549)
  adenylyl-molybdopterin + molybdate = Mo-molybdopterin + AMP + H(+) [RHEA:35047]
Member: GTP 3',8-cyclase (EC 4.1.99.22). Genes: moaA (DMT42_08290, A0A2U9NZ49)
  GTP + AH2 + S-adenosyl-L-methionine = (8S)-3',8-cyclo-7,8-dihydroguanosine 5'-triphosphate + 5'-deoxyadenosine + L-methionine + A + H(+) [RHEA:49576]
Member: cyclic pyranopterin monophosphate synthase (EC 4.6.1.17). Genes: moaC (DMT42_16830, A0A2U9P2I9)
  (8S)-3',8-cyclo-7,8-dihydroguanosine 5'-triphosphate = cyclic pyranopterin phosphate + diphosphate [RHEA:49580]
Other members. Genes: DMT42_16825 (A0A2U9P402)
